Solute transport > channels > anion channel (QUAC/ALMT)
Zostera marina, MapMan bin assignment (PLAZA 5.0)

Identifier: 24.3.11
Parent bin: Solute transport > channels

Genes assigned to this bin (5):
- Zosma02g19650
- Zosma01g35440
- Zosma02g25680
- Zosma02g25690
- Zosma01g09940
